One subsystem of EMBL GEMs Ileibacterium massiliense Marseille P3115, a genome-scale metabolic model of Ileibacterium massiliense Marseille P3115: 17 reactions and 15 genes.
The model file names no subsystems; reactions are grouped by the subsystem or pathway that their identifiers have in BiGG, VMH, KEGG or MetaCyc, so a group may be only a fragment of its pathway.

- L-Aspartate + Carbamoyl phosphate => N-Carbamoyl-L-aspartate + H+ + Phosphate in the cytosol. Aspartate carbamoyltransferase (EC 2.1.3.2), no gene assigned.
- (S)-Dihydroorotate + H2O <=> N-Carbamoyl-L-aspartate + H+ in the cytosol. Dihydroorotase (EC 3.5.2.3), encoded by WP_071132193.1.
- (S)-Dihydroorotate + O2 => Hydrogen peroxide + Orotate in the cytosol. Dihydoorotic acid dehydrogenase  irreversible (EC 1.3.99.11), encoded by WP_071132262.1 and WP_083377374.1.
- Orotidine 5'-phosphate + Diphosphate <=> Orotate + 5-Phospho-alpha-D-ribose 1-diphosphate in the cytosol. Orotate phosphoribosyltransferase (EC 2.4.2.10), encoded by WP_071132260.1.
- L-Glutamine + H2O + 5-Phospho-alpha-D-ribose 1-diphosphate => L-Glutamate + Diphosphate + 5-Phospho-beta-D-ribosylamine in the cytosol. Glutamine phosphoribosyldiphosphate amidotransferase (EC 2.4.2.14), encoded by WP_071132661.1.
- ATP + Glycine + 5-Phospho-beta-D-ribosylamine <=> ADP + N1-(5-Phospho-D-ribosyl)glycinamide + H+ + Phosphate in the cytosol. Phosphoribosylglycinamide synthase (EC 6.3.4.13), encoded by WP_071132666.1.
- 10-Formyltetrahydrofolate + N1-(5-Phospho-D-ribosyl)glycinamide <=> N2-Formyl-N1-(5-phospho-D-ribosyl)glycinamide + H+ + 5,6,7,8-Tetrahydrofolate in the cytosol. Phosphoribosylglycinamide formyltransferase (EC 2.1.2.2), encoded by WP_071132663.1.
- ATP + N2-Formyl-N1-(5-phospho-D-ribosyl)glycinamide + L-Glutamine + H2O => ADP + 2-(Formamido)-N1-(5-phospho-D-ribosyl)acetamidine + L-Glutamate + H+ + Phosphate in the cytosol. Phosphoribosylformylglycinamidine synthase (EC 6.3.5.3), encoded by WP_071132667.1.
- ATP + 2-(Formamido)-N1-(5-phospho-D-ribosyl)acetamidine => ADP + 5-amino-1-(5-phospho-D-ribosyl)imidazole + 2 H+ + Phosphate in the cytosol. Phosphoribosylaminoimidazole synthase (EC 6.3.3.1), encoded by WP_071132662.1.
- 10-Formyltetrahydrofolate + 5-Amino-1-(5-Phospho-D-ribosyl)imidazole-4-carboxamide <=> 5-Formamido-1-(5-phospho-D-ribosyl)imidazole-4-carboxamide + 5,6,7,8-Tetrahydrofolate in the cytosol. Phosphoribosylaminoimidazolecarboxamide formyltransferase (EC 2.1.2.3), encoded by WP_071132665.1.
- H2O + IMP <=> 5-Formamido-1-(5-phospho-D-ribosyl)imidazole-4-carboxamide in the cytosol. IMP cyclohydrolase (EC 3.5.4.10), encoded by WP_071132665.1.
- H2O + IMP + NAD+ => H+ + NADH + Xanthosine 5'-phosphate in the cytosol. IMP dehydrogenase (EC 1.1.1.205), encoded by WP_071132842.1.
- ATP + L-Glutamine + H2O + Xanthosine 5'-phosphate => AMP + L-Glutamate + GMP + 2 H+ + Diphosphate in the cytosol. GMP synthase (EC 6.3.5.2), encoded by WP_071132843.1.
- DATP + GMP <=> DADP + GDP in the cytosol. Guanylate kinase  GMPdATP (EC 2.7.4.8), encoded by WP_071131964.1.
- H+ + Orotidine 5'-phosphate => CO2 + UMP in the cytosol. Orotidine-5'-phosphate decarboxylase (EC 4.1.1.23), encoded by WP_083377369.1.
- 5-amino-1-(5-phospho-D-ribosyl)imidazole-4-carboxylate + L-Aspartate + ATP => (S)-2-[5-Amino-1-(5-phospho-D-ribosyl)imidazole-4-carboxamido]succinate + ADP + H+ + Phosphate in the cytosol. Phosphoribosylaminoimidazolesuccinocarboxamide synthase (EC 6.3.2.6), encoded by WP_071132660.1.
- (S)-2-[5-Amino-1-(5-phospho-D-ribosyl)imidazole-4-carboxamido]succinate <=> 5-Amino-1-(5-Phospho-D-ribosyl)imidazole-4-carboxamide + Fumarate in the cytosol. Adenylosuccinate lyase (EC 4.3.2.2), no gene assigned.

Genes: WP_071132665.1, WP_071132262.1, WP_083377374.1, WP_071132193.1, WP_071132663.1, WP_071131964.1, WP_071132661.1, WP_071132843.1, WP_071132842.1, WP_083377369.1, WP_071132260.1, WP_071132666.1, WP_071132662.1, WP_071132660.1, WP_071132667.1

Subsystem: Purine and Pyrimidine Biosynthesis